A KEGG organism pathway
Organism: Bacteroides thetaiotaomicron VPI-5482 (Prokaryotes > Bacteria > Bacteroidota > Bacteroides)
Projected from a reference pathway through KEGG orthologs, so not all of it need apply to this organism.

Reactions
* L-Glutamate => 4-Aminobutanoate. L-Glutamate <=> 4-Aminobutanoate + CO2 (R00261, EC 4.1.1.15). Catalysed by glutamate decarboxylase: BT_2570.
* L-Glutamate <=> Ammonia + 2-Oxoglutarate. L-Glutamate + NADP+ + H2O <=> 2-Oxoglutarate + Ammonia + NADPH + H+ (R00248, EC 1.4.1.13, 1.4.1.4). Catalysed by glutamate dehydrogenase (NADP+): BT_1970, BT_1973; glutamate synthase (NADPH) large chain: BT_0553; glutamate synthase (NADPH) small chain: BT_0552, BT_4310.
* L-Glutamine + 2-Oxoglutarate => L-Glutamate. 2 L-Glutamate + NADP+ <=> L-Glutamine + 2-Oxoglutarate + NADPH + H+ (R00114, EC 1.4.1.13). Catalysed by glutamate synthase (NADPH) large chain: BT_0553; glutamate synthase (NADPH) small chain: BT_0552, BT_4310.
* L-Glutamate => L-Glutamine. ATP + L-Glutamate + Ammonia <=> ADP + Orthophosphate + L-Glutamine (R00253, EC 6.3.1.2). Catalysed by glutamine synthetase: BT_0543, BT_0785, BT_4339.
* L-Glutamine => Ammonia + L-Glutamate. L-Glutamine + H2O <=> L-Glutamate + Ammonia (R00256, EC 3.5.1.2, 6.3.5.5). Catalysed by glutaminase: BT_2571; carbamoyl-phosphate synthase large subunit: BT_0557, BT_3866; carbamoyl-phosphate synthase small subunit: BT_0556.
* L-Glutamine => Carbamoyl phosphate. 2 ATP + L-Glutamine + HCO3- + H2O <=> 2 ADP + Orthophosphate + L-Glutamate + Carbamoyl phosphate (R00575, EC 6.3.5.5). Catalysed by carbamoyl-phosphate synthase large subunit: BT_0557, BT_3866; carbamoyl-phosphate synthase small subunit: BT_0556.
* 2-Oxoglutaramate => 2-Oxoglutarate. 2-Oxoglutaramate + H2O <=> 2-Oxoglutarate + Ammonia (R00269, EC 3.5.1.3). Catalysed by omega-amidase: BT_0259.
* L-Glutamine => D-Glucosamine 6-phosphate. L-Glutamine + D-Fructose 6-phosphate <=> L-Glutamate + D-Glucosamine 6-phosphate (R00768, EC 2.6.1.16). Catalysed by glutamine---fructose-6-phosphate transaminase (isomerizing): BT_0554.
* L-Glutamine => 5-Phosphoribosylamine. 5-Phosphoribosylamine + Diphosphate + L-Glutamate <=> L-Glutamine + 5-Phospho-alpha-D-ribose 1-diphosphate + H2O (R01072, EC 2.4.2.14). Catalysed by amidophosphoribosyltransferase: BT_0555, BT_4582.
* (S)-1-Pyrroline-5-carboxylate <=> L-Glutamate. (S)-1-Pyrroline-5-carboxylate + NAD+ + 2 H2O <=> L-Glutamate + NADH + H+ (R00707, EC 1.2.1.88). Catalysed by RHH-type transcriptional regulator, proline utilization regulon repressor / proline dehydrogenase / delta 1-pyrroline-5-carboxylate dehydrogenase: BT_3115.
* (S)-1-Pyrroline-5-carboxylate <=> L-Glutamate. (S)-1-Pyrroline-5-carboxylate + NADP+ + 2 H2O <=> L-Glutamate + NADPH + H+ (R00708, EC 1.2.1.88). Catalysed by RHH-type transcriptional regulator, proline utilization regulon repressor / proline dehydrogenase / delta 1-pyrroline-5-carboxylate dehydrogenase: BT_3115.
* Pyruvate => L-Alanine. L-Alanine + NAD+ + H2O <=> Pyruvate + Ammonia + NADH + H+ (R00396, EC 1.4.1.1). Catalysed by alanine dehydrogenase: BT_1554.
* 2-Oxosuccinamate => Oxaloacetate. 2-Oxosuccinamate + H2O <=> Oxaloacetate + Ammonia (R00348, EC 3.5.1.3). Catalysed by omega-amidase: BT_0259.
* L-Aspartate <=> Oxaloacetate. L-Aspartate + 2-Oxoglutarate <=> Oxaloacetate + L-Glutamate (R00355, EC 2.6.1.1). Catalysed by aspartate aminotransferase: BT_1476, BT_2415.
* L-Aspartate => Oxaloacetate. L-Aspartate + H2O + Oxygen <=> Oxaloacetate + Ammonia + Hydrogen peroxide (R00357, EC 1.4.3.16). Catalysed by L-aspartate oxidase: BT_3184.
* L-Aspartate => L-Alanine. L-Aspartate <=> L-Alanine + CO2 (R00397, EC 4.1.1.12). Catalysed by aspartate 4-decarboxylase: BT_0735.
* L-Aspartate => L-Asparagine. ATP + L-Aspartate + Ammonia <=> AMP + Diphosphate + L-Asparagine (R00483, EC 6.3.1.1). Catalysed by aspartate--ammonia ligase: BT_2129.
* L-Asparagine => L-Aspartate. L-Asparagine + H2O <=> L-Aspartate + Ammonia (R00485, EC 3.5.1.1). Catalysed by L-asparaginase: BT_0526, BT_2404, BT_2757.
* L-Aspartate => Fumarate. L-Aspartate <=> Fumarate + Ammonia (R00490, EC 4.3.1.1). Catalysed by aspartate ammonia-lyase: BT_2755.
* L-Aspartate <=> L-Asparagine. ATP + L-Aspartate + L-Glutamine + H2O <=> AMP + Diphosphate + L-Asparagine + L-Glutamate (R00578, EC 6.3.5.4). Catalysed by asparagine synthase (glutamine-hydrolysing): BT_0551.
* L-Aspartate => N6-(1,2-Dicarboxyethyl)-AMP. GTP + IMP + L-Aspartate <=> GDP + Orthophosphate + N6-(1,2-Dicarboxyethyl)-AMP (R01135, EC 6.3.4.4). Catalysed by adenylosuccinate synthase: BT_1843.
* N6-(1,2-Dicarboxyethyl)-AMP => Fumarate. N6-(1,2-Dicarboxyethyl)-AMP <=> Fumarate + AMP (R01083, EC 4.3.2.2). Catalysed by adenylosuccinate lyase: BT_3871.
* L-Aspartate => N-Carbamoyl-L-aspartate. Carbamoyl phosphate + L-Aspartate <=> Orthophosphate + N-Carbamoyl-L-aspartate (R01397, EC 2.1.3.2). Catalysed by aspartate carbamoyltransferase catalytic subunit: BT_0742; aspartate carbamoyltransferase regulatory subunit: BT_0741.
* L-Aspartate => N-(L-Arginino)succinate. ATP + L-Citrulline + L-Aspartate <=> AMP + Diphosphate + N-(L-Arginino)succinate (R01954, EC 6.3.4.5). Catalysed by argininosuccinate synthase: BT_3760.
* N-(L-Arginino)succinate => Fumarate. N-(L-Arginino)succinate <=> Fumarate + L-Arginine (R01086, EC 4.3.2.1). Catalysed by argininosuccinate lyase: BT_3733.

Name of this pathway: Alanine, aspartate and glutamate metabolism - Bacteroides thetaiotaomicron VPI-5482
KEGG pathway bth00250
Class: Metabolism > Amino acid metabolism
